Nitrate reduction (assimilation) in Vreelandella sulfidaeris

Class: Nitrogen metabolism. Proteins placed by automatic annotation (unreviewed entries).

Other members. Genes: DQ400_05615 (A0A365TSC4)
